Organism: Mus musculus (translated from human by orthology)
Evidence: text mining, prediction, high-throughput screens or automatic expansion of pathway diagrams; not curated as such by hand

Text-mined or predicted regulation:
- Transcription factors without a cited paper, each regulates transcription of [this gene product]: Egr1, Fos, Tfap2c [PAZAR, DoRothEA confidence D]; Pcgf2 [ReMap, DoRothEA confidence D]

Target: Bsx
Identifier: Q810B3
Protein name: Brain-specific homeobox protein homolog